One subsystem of EMBL GEMs Bartonella rattaustraliani AUST NH4, a genome-scale metabolic model of Bartonella rattaustraliani AUST NH4: 6 reactions.
The model file names no subsystems; reactions are grouped by the subsystem or pathway that their identifiers have in BiGG, VMH, KEGG or MetaCyc, so a group may be only a fragment of its pathway.

- ATP + 7 CoA + 6 FAD + 6 H2O + 6 NAD+ + Tetradecanoate (n-C14:0) → 7 Acetyl-CoA + AMP + 6 FADH2 + 6 H+ + 6 NADH + Diphosphate in the cytosol. Fatty acid oxidation (tetradecanoate), no gene assigned.
- ATP + 9 CoA + 7 FAD + 8 H2O + 8 NAD+ + Octadecenoate (n-C18:1) → 9 Acetyl-CoA + AMP + 7 FADH2 + 8 H+ + 8 NADH + Diphosphate in the cytosol. FAO10, no gene assigned.
- ATP + 8 CoA + 6 FAD + 7 H2O + Hexadecenoate (n-C16:1) + 7 NAD+ → 8 Acetyl-CoA + AMP + 6 FADH2 + 7 H+ + 7 NADH + Diphosphate in the cytosol. FAO11, no gene assigned.
- ATP + 8 CoA + 7 FAD + 7 H2O + Hexadecanoate (n-C16:0) + 7 NAD+ → 8 Acetyl-CoA + AMP + 7 FADH2 + 7 H+ + 7 NADH + Diphosphate in the cytosol. Fatty acid oxidation (n-C16:0), no gene assigned.
- ATP + 9 CoA + 8 FAD + 8 H2O + 8 NAD+ + Octadecanoate (n-C18:0) → 9 Acetyl-CoA + AMP + 8 FADH2 + 8 H+ + 8 NADH + Diphosphate in the cytosol. Fatty acid oxidation (octadecanoate), no gene assigned.
- H2O + Phosphatidyl 1D myo inositol → 1,2-Diacyl-sn-glycerol (dihexadecanoyl, n-C16:0) + H+ + 1D-myo-Inositol 1-phosphate in the cytosol. PLCD, no gene assigned.

Subsystem: Fatty Acid Metabolism